Oxidoreductases: acting on other nitrogenous compounds as donors (EC 1.7) in the metabolic network seed_Seed190650_1 of Caulobacter vibrioides (strain ATCC 19089 / CIP 103742 / CB 15) (Caulobacter crescentus)

- Nitrite reductase (NAD(P)H) (rxn00569): nitrite + 3 NADPH + 5 H(+) => 3 NADP(+) + NH4(+) + 2 H2O [cytoplasm]. Genes: peg.612 and peg.613. EC 1.7.1.4
- NIRBD-RXN.c (rxn00568): nitrite + 3 NADH + 5 H(+) => 3 NAD(+) + NH4(+) + 2 H2O [cytoplasm]. Genes: peg.612 and peg.613 and peg.614. EC 1.7.1.15, 1.7.1.4
- Ferrocytochrome-c:oxygen oxidoreductase (rxn00058): 4 Cytochrome c3 + 2 H2O <=> 4 Cytochrome c2 + O2 [cytoplasm]. Genes: (peg.1394 and peg.1395 and peg.1396 and peg.1397) or peg.3376 or (peg.3380 and peg.3381). EC 1.7.2.1
